N(7)-methylguanine-tRNA biosynthesis in Massilia psychrophila

Class: tRNA modification. Proteins placed by automatic annotation (unreviewed entries).

Member: tRNA (guanine(46)-N(7))-methyltransferase (EC 2.1.1.33). Genes: trmB (CR103_00595, A0A2G8T6I5)
  guanosine(46) in tRNA + S-adenosyl-L-methionine = N(7)-methylguanosine(46) in tRNA + S-adenosyl-L-homocysteine [RHEA:42708]
